Organism: Rhizobium oryziradicis. Proteins placed by automatic annotation (unreviewed entries).

Sub-pathway: isocitrate from oxaloacetate
Step 1 of 2: citrate synthase (unknown stereospecificity) (EC 2.3.3.16); citrate (Si)-synthase (EC 2.3.3.1). Genes: BJF95_21775 (A0A1Q8ZNN6)
  oxaloacetate + acetyl-CoA + H2O = citrate + CoA + H(+) [RHEA:16845]
Step 2 of 2: aconitate hydratase (EC 4.2.1.3); 2-methylisocitrate dehydratase (EC 4.2.1.99). Genes: BJF95_01125 (A0A1Q8ZM48)
  citrate = D-threo-isocitrate [RHEA:10336]
  (2S,3R)-3-hydroxybutane-1,2,3-tricarboxylate = 2-methyl-cis-aconitate + H2O [RHEA:17941]

Sub-pathway: succinate from succinyl-CoA (ligase route)
Step 1 of 1: succinate--CoA ligase (ADP-forming) (EC 6.2.1.5); succinate--CoA ligase (GDP-forming) (EC 6.2.1.4). Genes: sucD (BJF95_01355, A0A1Q8ZM45)
  succinate + ATP + CoA = succinyl-CoA + ADP + phosphate [RHEA:17661]
  GTP + succinate + CoA = succinyl-CoA + GDP + phosphate [RHEA:22120]
Step 1 of 1: succinate--CoA ligase (ADP-forming) (EC 6.2.1.5); succinate--CoA ligase (GDP-forming) (EC 6.2.1.4); malate--CoA ligase (EC 6.2.1.9). Genes: sucC (BJF95_01345, A0A1Q8ZLL1)
  succinate + ATP + CoA = succinyl-CoA + ADP + phosphate [RHEA:17661]
  GTP + succinate + CoA = succinyl-CoA + GDP + phosphate [RHEA:22120]
  (S)-malate + ATP + CoA = (S)-malyl-CoA + ADP + phosphate [RHEA:26193]

Sub-pathway: fumarate from succinate (eukaryal route)
Step 1 of 1: succinate dehydrogenase (EC 1.3.5.1). Genes: BJF95_01320 (A0A1Q8ZLJ7), BJF95_01315 (A0A1Q8ZLK9)
  a quinone + succinate = fumarate + a quinol [RHEA:40523]

Sub-pathway: (S)-malate from fumarate
Step 1 of 1: fumarate hydratase (EC 4.2.1.2). Genes: fumC (BJF95_21320, A0A1Q8ZNR8)
  (S)-malate = fumarate + H2O [RHEA:12460]

Not placed at a step:
Other members. Genes: BJF95_01310 (A0A1Q8ZLM7), BJF95_18795 (A0A1Q8ZTF6)

Pathway: tricarboxylic acid cycle (carbohydrate metabolism) in Rhizobium oryziradicis.
